One subsystem of AGORA2 Klebsiella variicola KV321 ZB100000, a genome-scale metabolic model of Klebsiella variicola KV321 ZB100000, version 2.01: 22 reactions and 28 genes.
Reactions are grouped by the subsystem they have in other AGORA2 strains.

reaction | equation | compartment | EC | gene rule | PMID
3-hydroxycinnamate hydroxylase | 3-hydroxycinnamic acid + H+ + NADH + O2 -> 2,3-dihydroxicinnamic acid + H2O + NAD+ | cytoplasm | 1.14.13.- | A4A81_RS10160 | -
3-(3-hydroxy-phenyl)propionate hydroxylase | 3-(3-hydroxy-phenyl)propionate + H+ + NADH + O2 -> 3-(2,3-Dihydroxyphenyl)propanoate + H2O + NAD+ | cytoplasm | 1.14.13.- | A4A81_RS10160 | -
3-deoxy-D-arabino-heptulosonate 7-phosphate synthetase | D-Erythrose 4-phosphate + H2O + Phosphoenolpyruvate -> 2-Dehydro-3-deoxy-D-arabino-heptonate 7-phosphate + phosphate | cytoplasm | 4.1.2.15 | (A4A81_RS19645 or A4A81_RS03760 or A4A81_RS09955) and unknown genes | -
3-dehydroquinate synthase | 2-Dehydro-3-deoxy-D-arabino-heptonate 7-phosphate -> 3-Dehydroquinate + phosphate | cytoplasm | 4.2.3.4 | A4A81_RS13820 | -
3-dehydroquinate dehydratase, irreversible | 3-Dehydroquinate -> 3-Dehydroshikimate + H2O | cytoplasm | 4.2.1.10 | A4A81_RS23855 or A4A81_RS22165 | -
shikimate dehydrogenase | 3-Dehydroshikimate + H+ + NADPH <-> NADP+ + Shikimate | cytoplasm | 1.1.1.25 | A4A81_RS10130 or A4A81_RS26020 or A4A81_RS18615 or A4A81_RS23845 or A4A81_RS12250 | -
shikimate kinase | ATP + Shikimate -> ADP + H+ + Shikimate 5-phosphate | cytoplasm | 2.7.1.71 | A4A81_RS13815 or A4A81_RS18890 | -
3-phosphoshikimate 1-carboxyvinyltransferase | Phosphoenolpyruvate + Shikimate 5-phosphate <-> 5-O-(1-Carboxyvinyl)-3-phosphoshikimate + phosphate | cytoplasm | 2.5.1.19 | A4A81_RS21305 | -
chorismate synthase | 5-O-(1-Carboxyvinyl)-3-phosphoshikimate -> chorismate + phosphate | cytoplasm | 4.2.3.5 | A4A81_RS14780 | -
chorismate mutase | chorismate -> Prephenate | cytoplasm | 5.4.99.5 | - | -
L-arogenate:2-oxoglutarate aminotransferase | L-Arogenate + Oxaloacetate <-> L-aspartate + Prephenate | cytoplasm | 2.6.1.57 | A4A81_RS17265 or A4A81_RS12060 | -
prephenate dehydratase | H+ + Prephenate -> CO2 + H2O + keto-phenylpyruvate | cytoplasm | 4.2.1.51 | A4A81_RS03745 | -
Phenylalanine Transaminase | 2-Oxoglutarate + L-phenylalanine <-> L-glutamate + keto-phenylpyruvate | cytoplasm | 2.6.1.1, 2.6.1.42, 2.6.1.5, 2.6.1.57, 2.6.1.58, 2.6.1.9 | A4A81_RS12060 or A4A81_RS17265 or (unknown gene and A4A81_RS08090) | -
Phenylpyruvate:Oxygen Oxidoreductase (Hydroxylating, Decarboxylating) | O2 + keto-phenylpyruvate -> 2-Hydroxyphenylacetate + CO2 | cytoplasm | 1.13.11.27 | A4A81_RS10120 | -
2-hydroxy-6-ketonona-2,4-dienedioic acid hydrolase | H2O + 2-Hydroxy-6-oxonona-2,4-diene-1,9-dioate -> H+ + 2-Oxopent-4-enoate + Succinate | cytoplasm | 3.7.1.- | A4A81_RS10170 | -
2-oxopent-4-enoate hydratase | H2O + 2-Oxopent-4-enoate -> 4-Hydroxy-2-oxopentanoate | cytoplasm | 4.2.1.80 | A4A81_RS10175 | -
4-hydroxy-2-oxopentanoate aldolase | 4-Hydroxy-2-oxopentanoate -> Acetaldehyde + Pyruvate | cytoplasm | 4.1.3.39 | A4A81_RS10185 | -
2-hydroxy-6-ketononotrienedioate hydrolase | H2O + 2-hydroxy-6-ketononatrienedioate -> Fumarate + H+ + 2-Oxopent-4-enoate | cytoplasm | 3.7.1.14 | A4A81_RS10170 | -
Melilotate 3-monooxygenase | H+ + Melilotate + NADH + O2 -> 3-(2,3-Dihydroxyphenyl)propanoate + H2O + NAD+ | cytoplasm | 1.14.13.4 | A4A81_RS10160 | -
Quinate:pyrroloquinoline-quinone 5-oxidoreductase | Pyrroloquinoline-quinone + Quinate -> 3-Dehydroquinate + Reduced pyrroloquinoline-quinone | cytoplasm | 1.1.99.25 | A4A81_RS09825 or A4A81_RS00845 | -
Phenylacetaldehyde:NAD+ Oxidoreductase Phenylalanine Metabolism Styrene Degradation | H2O + NAD+ + phenylacetaldehyde -> 2 H+ + NADH + phenylacetate | cytoplasm | 1.2.1.5 | A4A81_RS03635 | -
Phenylacetate Coenzyme A Ligase | ATP + CoA + phenylacetate -> AMP + phenylacetyl-CoA(4-) + Diphosphate | cytoplasm | 6.2.1.30 | A4A81_RS03510 | -

Subsystem: Phenylalanine metabolism